Pathway: Novobiocin biosynthesis - Desulfurella acetivorans
KEGG pathway dav00401
Organism: Desulfurella acetivorans (Prokaryotes > Bacteria > Campylobacterota > Desulfurella)
Projected from a reference pathway through KEGG orthologs, so not all of it need apply to this organism.
Class: Metabolism > Biosynthesis of other secondary metabolites

Reactions:
* L-Tyrosine <=> 3-(4-Hydroxyphenyl)pyruvate. L-Tyrosine + 2-Oxoglutarate <=> 3-(4-Hydroxyphenyl)pyruvate + L-Glutamate (R00734, EC 2.6.1.1, 2.6.1.9). Catalysed by aspartate aminotransferase: DESACE_07585, DESACE_09015; histidinol-phosphate aminotransferase: DESACE_02510.
* Prephenate => 3-(4-Hydroxyphenyl)pyruvate. Prephenate + NAD+ <=> 3-(4-Hydroxyphenyl)pyruvate + CO2 + NADH + H+ (R01728, EC 1.3.1.12). Catalysed by prephenate dehydrogenase: DESACE_02505.
